EMBL GEMs Mycobacterium intermedium DSM 44049: Methionine Metabolism
Organism: Mycobacterium intermedium DSM 44049
17 reactions and 14 genes.
The model file names no subsystems; reactions are grouped by the subsystem or pathway that their identifiers have in BiGG, VMH, KEGG or MetaCyc, so a group may be only a fragment of its pathway.

1. Homoserine O trans acetylase (HSERTA), EC 2.3.1.31
   Acetyl-CoA + L-Homoserine <=> CoA + O Acetyl L homoserine  (cytosol)
   Genes: WP_083148604.1

2. O acetylhomoserine  thiol  lyase (AHSERL2), EC 2.5.1.49
   Hydrogen sulfide + O Acetyl L homoserine => Acetate + H+ + L-Homocysteine  (cytosol)

3. Adenosylhomocysteinase (AHCi), EC 3.3.1.1
   S-Adenosyl-L-homocysteine + H2O <=> Adenosine + L-Homocysteine  (cytosol)
   Genes: WP_069418980.1

4. Cystathionine beta synthase (CYSTS), EC 4.2.1.22
   L-Homocysteine + L-Serine => L-Cystathionine + H2O  (cytosol)
   Genes: WP_069422332.1

5. Cystathionine b-lyase (CYSTL), EC 4.4.1.8
   L-Cystathionine + H2O => L-Homocysteine + Ammonium + Pyruvate  (cytosol)
   Genes: WP_069420408.1 or WP_069420637.1

6. Homocysteine S-methyltransferase (HCYSMT), EC 2.1.1.10
   S-Adenosyl-L-methionine + L-Homocysteine => S-Adenosyl-L-homocysteine + H+ + L-Methionine  (cytosol)
   Genes: WP_069417373.1 or WP_069421892.1

7. Cytosine 5 methyltransferase (CYTOM), EC 2.1.1.37
   S-Adenosyl-L-methionine + Cytosine <=> S-Adenosyl-L-homocysteine + H+ + 5-Methylcytosine  (cytosol)

8. Methionine adenosyltransferase (METAT), EC 2.5.1.6
   ATP + H2O + L-Methionine => S-Adenosyl-L-methionine + Phosphate + Diphosphate  (cytosol)
   Genes: WP_083148711.1

9. Methionine oxidation (spontaneous) (METOX1s)
   Hydrogen peroxide + L-Methionine => H2O + L-Methionine Sulfoxide  (cytosol)
   Genes: none (spontaneous)

10. L-methionine-S-oxide reductase (METSOXR1), EC 1.8.4.14
   L-Methionine Sulfoxide + Reduced thioredoxin => H2O + L-Methionine + Oxidized thioredoxin  (cytosol)
   Genes: WP_069417712.1 or WP_069422071.1

11. Methionine oxidation 2 (spontaneous) (METOX2s)
   Hydrogen peroxide + L-Methionine => H2O + L-methionine-R-sulfoxide  (cytosol)
   Genes: none (spontaneous)

12. L-methionine-R-sulfoxide reductase (METSOXR2), EC 1.8.4.14
   L-methionine-R-sulfoxide + Reduced thioredoxin => H2O + L-Methionine + Oxidized thioredoxin  (cytosol)
   Genes: WP_069419655.1 or WP_069422071.1

13. Methionine synthase (METS), EC 2.1.1.13
   5-Methyltetrahydrofolate + L-Homocysteine => H+ + L-Methionine + 5,6,7,8-Tetrahydrofolate  (cytosol)
   Genes: WP_069422467.1

14. METS (METS_1), EC 2.1.1.13
   5-Methyltetrahydrofolate + L-Homocysteine => L-Methionine + 5,6,7,8-Tetrahydrofolate  (cytosol)
   Genes: WP_069422467.1

15. Homoserine O-succinyltransferase (HSST), EC 2.3.1.46
   L-Homoserine + Succinyl-CoA => CoA + O-Succinyl-L-homoserine  (cytosol)

16. O-succinylhomoserine lyase (L-cysteine) (SHSL1), EC 2.5.1.48
   L-Cysteine + O-Succinyl-L-homoserine => L-Cystathionine + H+ + Succinate  (cytosol)
   Genes: WP_069421027.1 and WP_069422334.1

17. O succinylhomoserine lyase  elimination   reversible (SHSL4r), EC 4.2.99.9
   H2O + O-Succinyl-L-homoserine => 2-Oxobutanoate + H+ + Ammonium + Succinate  (cytosol)
   Genes: WP_069421027.1 and WP_069422334.1

Genes: WP_069418980.1, WP_069420408.1, WP_069420637.1, WP_069422332.1, WP_069417373.1, WP_069421892.1, WP_083148604.1, WP_083148711.1, WP_069422467.1, WP_069417712.1, WP_069422071.1, WP_069419655.1, WP_069421027.1, WP_069422334.1